# Solute transport > carrier-mediated transport > CPA superfamily

Organism: Triticum turgidum
Source: MapMan bin assignment (PLAZA 5.0)

Solute transport > carrier-mediated transport > CPA superfamily > CPA-1 family (15):
TRITD1Bv1G044840 TRITD2Av1G037750 TRITD3Av1G001360 TRITD3Bv1G005720 TRITD4Av1G087090 TRITD4Bv1G053320 TRITD5Av1G128770 TRITD5Av1G157810 TRITD5Bv1G108260 TRITD5Bv1G146800 TRITD7Av1G089180 TRITD7Av1G214190 TRITD7Bv1G055900 TRITD7Bv1G071070 TRITD7Bv1G229860

Solute transport > carrier-mediated transport > CPA superfamily > CPA-2 family (32):
TRITD1Bv1G168280, TRITD5Bv1G032770, TRITD7Av1G193330, TRITD1Av1G183520, TRITD2Av1G291250, TRITD5Av1G237120, TRITD1Bv1G141410, TRITD5Av1G244530, TRITD1Bv1G171380, TRITD5Av1G013090, TRITD2Av1G278380, TRITD4Bv1G183040, TRITD5Bv1G012990, TRITD5Av1G035120, TRITD5Av1G014000, TRITD5Av1G000390, TRITD5Bv1G094020, TRITD5Bv1G178560, TRITD6Bv1G181950, TRITD5Bv1G013000, TRITD1Av1G181370, TRITD5Bv1G010700, TRITD5Av1G113280, TRITD3Av1G209520, TRITD7Bv1G151610,
TRITD2Bv1G242960, TRITD3Bv1G193540, TRITD2Bv1G260830, TRITD5Av1G013990, TRITD6Av1G191170, TRITD4Bv1G192990, TRITD5Av1G188320

Identifier: 24.2.8
Parent bin: Solute transport > carrier-mediated transport
Child terms with annotated genes: Solute transport > carrier-mediated transport > CPA superfamily > CPA-1 family (15); Solute transport > carrier-mediated transport > CPA superfamily > CPA-2 family (32)
